Protoheme biosynthesis in Photinus pyralis

Class: Porphyrin-containing compound metabolism. Proteins placed by automatic annotation (unreviewed entries).

Sub-pathway: protoheme from protoporphyrin-IX
Step 1 of 1: protoporphyrin ferrochelatase (EC 4.98.1.1). Genes: PPYR_15486 (A0A1Y1K4T1)
  heme b + 2 H(+) = protoporphyrin IX + Fe(2+) [RHEA:22584]
